One subsystem of EMBL GEMs Arenibacter nanhaiticus CGMCC 1 8863, a genome-scale metabolic model of Arenibacter nanhaiticus CGMCC 1 8863: 43 reactions and 28 genes.
The model file names no subsystems; reactions are grouped by the subsystem or pathway that their identifiers have in BiGG, VMH, KEGG or MetaCyc, so a group may be only a fragment of its pathway.

1. 2 Phosphoglycolate transport inout via proton symport
   H+ [extracellular space] + 2-Phosphoglycolate [extracellular space] ⇌ 2-Phosphoglycolate [cytosol] + H+ [cytosol]

2. L arabinitol transport via passive diffusion
   L Arabinitol [extracellular space] ⇌ L Arabinitol [cytosol]

3. Adenosine transport in via proton symport
   Adenosine [extracellular space] + H+ [extracellular space] → Adenosine [cytosol] + H+ [cytosol]
   Genes: WP_072764584.1

4. Agmatine/putrescine antiporter (periplasm)
   Putrescine [cytosol] + Agmatine [periplasm] ⇌ Agmatine [cytosol] + Putrescine [periplasm]

5. L-arabinose transport via proton symport
   L-Arabinose [extracellular space] + H+ [extracellular space] ⇌ L-Arabinose [cytosol] + H+ [cytosol]
   Genes: WP_072764495.1

6. L aspartate reversible transport via proton symport
   L-Aspartate [extracellular space] + H+ [extracellular space] ⇌ L-Aspartate [cytosol] + H+ [cytosol]
   Genes: WP_072763506.1

7. Cadmium transport out via ABC system, EC 3.6.3.46
   ATP [cytosol] + Cadmium [cytosol] + H2O [cytosol] → ADP [cytosol] + H+ [cytosol] + Phosphate [cytosol] + Cadmium [extracellular space]
   Genes: WP_072764285.1 or WP_072765463.1

8. Citrate transport in via Ni complex
   Citrate [extracellular space] + H+ [extracellular space] + Nickel [extracellular space] → Citrate [cytosol] + H+ [cytosol] + Nickel [cytosol]

9. Citrate transport in via Zn complex
   Citrate [extracellular space] + H+ [extracellular space] + Zinc [extracellular space] → Citrate [cytosol] + H+ [cytosol] + Zinc [cytosol]

10. Cobalt (Co+2) transport via diffusion (extracellular to cytoplasm)
   Co2+ [cytosol] ⇌ Co2+ [extracellular space]
   Genes: WP_072764283.1

11. Copper export via ATPase, EC 3.6.3.4
   ATP [cytosol] + Cu2+ [cytosol] + H2O [cytosol] → ADP [cytosol] + H+ [cytosol] + Phosphate [cytosol] + Cu2+ [extracellular space]
   Genes: WP_072763276.1

12. Cytidine transport in via proton symport
   Cytidine [extracellular space] + H+ [extracellular space] → Cytidine [cytosol] + H+ [cytosol]
   Genes: WP_072764584.1

13. D-alanine transport via proton symport
   D-Alanine [extracellular space] + H+ [extracellular space] ⇌ D-Alanine [cytosol] + H+ [cytosol]
   Genes: WP_072764733.1

14. D-serine transport via proton symport
   H+ [extracellular space] + D-Serine [extracellular space] ⇌ H+ [cytosol] + D-Serine [cytosol]
   Genes: WP_072764733.1

15. Iron (II) transport via ABC system
   ATP [cytosol] + H2O [cytosol] + Fe2+ [extracellular space] → ADP [cytosol] + Fe2+ [cytosol] + H+ [cytosol] + Phosphate [cytosol]
   Genes: WP_072762809.1 or WP_072764065.1

16. D-fructose transport in via proton symport (periplasm)
   D-Fructose [periplasm] + H+ [periplasm] → D-Fructose [cytosol] + H+ [cytosol]
   Genes: WP_072764495.1

17. D galactose transport in via proton symport
   D-Galactose [extracellular space] + H+ [extracellular space] → D-Galactose [cytosol] + H+ [cytosol]
   Genes: WP_072764495.1

18. Galactitol transport via PEP:Pyr PTS
   Phosphoenolpyruvate [cytosol] + Galactitol [extracellular space] → Galactitol 1-phosphate [cytosol] + Pyruvate [cytosol]

19. L glutamate transport via proton symport  reversible
   L-Glutamate [extracellular space] + H+ [extracellular space] ⇌ L-Glutamate [cytosol] + H+ [cytosol]
   Genes: WP_072763506.1

20. Na+/glutamate symport
   L-Glutamate [extracellular space] + Sodium [extracellular space] → L-Glutamate [cytosol] + Sodium [cytosol]
   Genes: WP_072763506.1

21. Glycine betaine transport via proton symport, reversible
   Glycine betaine [extracellular space] + H+ [extracellular space] ⇌ Glycine betaine [cytosol] + H+ [cytosol]
   Genes: WP_072763620.1

22. Glycerol transport via uniport (facilitated diffusion)
   Glycerol [extracellular space] → Glycerol [cytosol]
   Genes: WP_072764763.1

23. Hexadecanoate transport via proton symport
   H+ [periplasm] + Hexadecanoate (n-C16:0) [periplasm] → H+ [cytosol] + Hexadecanoate (n-C16:0) [cytosol]
   Genes: WP_072765309.1

24. L histidine reversible transport via proton symport
   H+ [extracellular space] + L-Histidine [extracellular space] ⇌ H+ [cytosol] + L-Histidine [cytosol]
   Genes: WP_084668549.1

25. L isoleucine reversible transport via proton symport
   H+ [extracellular space] + L-Isoleucine [extracellular space] ⇌ H+ [cytosol] + L-Isoleucine [cytosol]
   Genes: WP_072762707.1

26. Inositol transport in via proton symport
   H+ [extracellular space] + Myo-Inositol [extracellular space] ⇌ H+ [cytosol] + Myo-Inositol [cytosol]

27. Potassium transport via uniport (facilitated diffusion)
   Potassium [extracellular space] → Potassium [cytosol]
   Genes: WP_084668538.1

28. L leucine reversible transport via proton symport
   H+ [extracellular space] + L-Leucine [extracellular space] ⇌ H+ [cytosol] + L-Leucine [cytosol]
   Genes: WP_072762707.1

29. L lysine transport out via proton antiport reversible
   L-Lysine [cytosol] + H+ [extracellular space] → H+ [cytosol] + L-Lysine [extracellular space]
   Genes: WP_072763000.1

30. Malate HNa lactate antiporter
   L-Lactate [cytosol] + Sodium [cytosol] + 2 H+ [extracellular space] + L-Malate [extracellular space] → 2 H+ [cytosol] + L-Malate [cytosol] + L-Lactate [extracellular space] + Sodium [extracellular space]
   Genes: WP_072764102.1

31. MALTHPabc
   ATP [cytosol] + H2O [cytosol] + Maltoheptaose [extracellular space] → ADP [cytosol] + H+ [cytosol] + Maltoheptaose [cytosol] + Phosphate [cytosol]

32. Magnesium transport in/out via permease (no H+)
   Magnesium [extracellular space] → Magnesium [cytosol]
   Genes: WP_072764167.1 or WP_072764283.1 or WP_072765352.1

33. Manganese transport via ABC system, EC 3.6.3.35
   ATP [cytosol] + H2O [cytosol] + Mn2+ [extracellular space] → ADP [cytosol] + H+ [cytosol] + Mn2+ [cytosol] + Phosphate [cytosol]
   Genes: WP_072762801.1 and WP_072762802.1 and WP_072762803.1 and WP_072762843.1

34. Ammonia ireversible transport (periplasm)
   H+ [periplasm] + Ammonium [periplasm] → H+ [cytosol] + Ammonium [cytosol]
   Genes: WP_072763031.1

35. O-antigen unit (O5) translocase
   H+ [periplasm] + Undecaprenyl diphosphate galactose-rhamnose-mannose-abequose-acetyl [cytosol] → H+ [cytosol] + Undecaprenyl diphosphate galactose-rhamnose-mannose-abequose-acetyl [periplasm]

36. O-antigen unit (O5) translocase
   Undecaprenyl diphosphate galactose-rhamnose-mannose-abequose-acetyl [periplasm] → Undecaprenyl diphosphate galactose-rhamnose-mannose-abequose-acetyl [extracellular space]

37. Phosphate transport via ABC system, EC 3.6.3.27
   ATP [cytosol] + H2O [cytosol] + Phosphate [extracellular space] → ADP [cytosol] + H+ [cytosol] + 2 Phosphate [cytosol]
   Genes: WP_084668382.1

38. Sulfate transport in via proton symport
   H+ [extracellular space] + Sulfate [extracellular space] → H+ [cytosol] + Sulfate [cytosol]
   Genes: WP_072763370.1 or WP_072765605.1

39. Sulfur diffusion
   Sulfur [extracellular space] ⇌ Sulfur [cytosol]
   Genes: none (spontaneous)

40. Thymidine transport in via proton symport
   H+ [extracellular space] + Thymidine [extracellular space] → H+ [cytosol] + Thymidine [cytosol]
   Genes: WP_072764584.1

41. Trehalose transport via PEP:Pyr PTS, EC 2.7.1.69
   Phosphoenolpyruvate [cytosol] + Trehalose [extracellular space] → Pyruvate [cytosol] + Alpha,alpha'-Trehalose 6-phosphate [cytosol]

42. L valine reversible transport via proton symport
   H+ [extracellular space] + L-Valine [extracellular space] ⇌ H+ [cytosol] + L-Valine [cytosol]
   Genes: WP_072762707.1

43. D-xylose transport in via proton symport
   H+ [extracellular space] + D-Xylose [extracellular space] → H+ [cytosol] + D-Xylose [cytosol]
   Genes: WP_072764495.1

Genes: WP_072764584.1, WP_072764495.1, WP_072763506.1, WP_072764285.1, WP_072765463.1, WP_072764283.1, WP_072763276.1, WP_072764733.1, WP_072762809.1, WP_072764065.1, WP_072763620.1, WP_072764763.1, WP_072765309.1, WP_084668549.1, WP_072762707.1, WP_084668538.1, WP_072763000.1, WP_072764102.1, WP_072764167.1, WP_072765352.1, WP_072762801.1, WP_072762802.1, WP_072762803.1, WP_072762843.1, WP_072763031.1, WP_084668382.1, WP_072763370.1, WP_072765605.1

Subsystem: Transport